Carbohydrate-active enzymes of one genome, by CAZy family (locus or protein name [GenBank protein]).
Glycoside Hydrolases (GH) in 6 proteins; GlycosylTransferases (GT) in 23 proteins; Carbohydrate Esterases (CE) in 2 proteins

GH3 (1): CSE_03010 [BAL80427.1]
GH57 (3): amylopullulanase (Apu; CEApu; CSE_07380) [BAL80864.1]; CSE_10900 [BAL81216.1]; CSE_09070 [BAL81033.1]
GH77 (1): CSE_09410 (MalQ) [BAL81067.1]
GH171 (1): CSE_02960 [BAL80422.1]
GT2 (10): CSE_01540 [BAL80280.1]; CSE_03610 [BAL80487.1]; CSE_06330 [BAL80759.1]; CSE_10500 [BAL81176.1]; CSE_11530 [BAL81279.1]; CSE_14280 [BAL81554.1]; CSE_14560 [BAL81582.1]; CSE_15030 [BAL81629.1]; CSE_04320 [BAL80558.1]; CSE_15350 (probable fragment) [BAL81661.1]
GT4 (4): CSE_06690 [BAL80795.1]; CSE_15300 [BAL81656.1]; CSE_15330 [BAL81659.1]; CSE_15310 [BAL81657.1]
GT5 (1): CSE_09090 (GlgA) [BAL81035.1]
GT20 (1): CSE_06710 (Otsa/otsB) [BAL80797.1]
GT26+GT26 (1): CSE_07560 [BAL80882.1]
GT28 (1): CSE_11810 (MurG) [BAL81307.1]
GT51 (1): CSE_10750 [BAL81201.1]
GT119 (2): CSE_09430 (MrdB) [BAL81069.1]; CSE_11820 (FtsW) [BAL81308.1]
GT121 (1): CSE_15240 [BAL81650.1]
GTnc (1): CSE_04350 [BAL80561.1]
CE4 (1): CSE_01400 [BAL80266.1]
CE9 (1): CSE_03050 (NagA) [BAL80431.1]

This is Caldisericum exile AZM16c01.